23S rRNA modification in Aurantiacibacter gangjinensis JCM 15420

Genome GCF_001886695.1 (Alphaproteobacteria); 5 of 12 orthologous groups present.

- RlmE, 23S rRNA U2552 (ribose-2'-O)-methylase RlmE/FtsJ (COG0293; EC 2.1.1.166): BMF35_RS12440 (WP_047007808.1, 223 aa)
  uridine(2552) in 23S rRNA + S-adenosyl-L-methionine = 2'-O-methyluridine(2552) in 23S rRNA + S-adenosyl-L-homocysteine + H(+)
- RlmH, 23S rRNA pseudoU1915 N3-methylase RlmH (COG1576; EC 2.1.1.177): BMF35_RS03615 (WP_047006954.1, 140 aa)
  pseudouridine(1915) in 23S rRNA + S-adenosyl-L-methionine = N(3)-methylpseudouridine(1915) in 23S rRNA + S-adenosyl-L-homocysteine + H(+)
- RlmK, 23S rRNA G2069 N7-methylase RlmK or C1962 C5-methylase RlmI (COG1092; EC 2.1.1.264): BMF35_RS06900 (WP_047007455.1, 298 aa)
  guanosine(2069) in 23S rRNA + S-adenosyl-L-methionine = N(2)-methylguanosine(2069) in 23S rRNA + S-adenosyl-L-homocysteine + H(+)
- RlmN, 23S rRNA A2503 and tRNA A37 adenine C2-methylase RlmN (COG0820; EC 2.1.1.192): BMF35_RS07830 (WP_047005468.1, 413 aa)
  (1) adenosine(2503) in 23S rRNA + 2 reduced [2Fe-2S]-[ferredoxin] + 2 S-adenosyl-L-methionine = 2-methyladenosine(2503) in 23S rRNA + 5'-deoxyadenosine + L-methionine + 2 oxidized [2Fe-2S]-[ferredoxin] + S-adenosyl-L-homocysteine. (2) adenosine(37) in tRNA + 2 reduced [2Fe-2S]-[ferredoxin] + 2 S-adenosyl-L-methionine = 2-methyladenosine(37) in tRNA + 5'-deoxyadenosine + L-methionine + 2 oxidized [2Fe-2S]-[ferredoxin] + S-adenosyl-L-homocysteine
- RluA, 23S rRNA- or tRNA-specific pseudouridine synthase RluA (COG0564; EC 5.4.99.28;EC 5.4.99.29): BMF35_RS01330 (WP_047006363.1, 378 aa), BMF35_RS01515 (WP_156172076.1, 317 aa), BMF35_RS02290 (WP_047006748.1, 218 aa)
  uridine(32) in tRNA = pseudouridine(32) in tRNA; uridine(746) in 23S rRNA = pseudouridine(746) in 23S rRNA
Not found in this genome: RlmF (COG3129), RlmJ (COG2961), RlmL (COG0116), RlmM (COG2933), RlhA (COG0826), MrnC (COG1939), YhaM (COG3481)
